Thiamine diphosphate biosynthesis in Actinomyces johnsonii F0542

Class: Cofactor biosynthesis. Proteins placed by automatic annotation (unreviewed entries).

Sub-pathway: 4-amino-2-methyl-5-diphosphomethylpyrimidine from 5-amino-1-(5-phospho-D-ribosyl)imidazole
Step 2 of 3: hydroxymethylpyrimidine kinase (EC 2.7.1.49); phosphooxymethylpyrimidine kinase (EC 2.7.4.7). Genes: HMPREF1979_02093 (U1QLA5)
  4-amino-5-hydroxymethyl-2-methylpyrimidine + ATP = 4-amino-2-methyl-5-(phosphooxymethyl)pyrimidine + ADP + H(+) [RHEA:23096]
  4-amino-2-methyl-5-(phosphooxymethyl)pyrimidine + ATP = 4-amino-2-methyl-5-(diphosphooxymethyl)pyrimidine + ADP [RHEA:19893]

Sub-pathway: 4-methyl-5-(2-phosphoethyl)-thiazole from 5-(2-hydroxyethyl)-4-methylthiazole
Step 1 of 1: hydroxyethylthiazole kinase (EC 2.7.1.50). Genes: thiM (HMPREF1979_02095, U1RTF5)
  5-(2-hydroxyethyl)-4-methylthiazole + ATP = 4-methyl-5-(2-phosphooxyethyl)-thiazole + ADP + H(+) [RHEA:24212]

Sub-pathway: thiamine phosphate from 4-amino-2-methyl-5-diphosphomethylpyrimidine and 4-methyl-5-(2-phosphoethyl)-thiazole
Step 1 of 1: thiamine phosphate synthase (EC 2.5.1.3). Genes: thiE (HMPREF1979_02094, U1RWX5)
  2-(2-carboxy-4-methylthiazol-5-yl)ethyl phosphate + 4-amino-2-methyl-5-(diphosphooxymethyl)pyrimidine + 2 H(+) = thiamine phosphate + CO2 + diphosphate [RHEA:47848]
  4-methyl-5-(2-phosphooxyethyl)-thiazole + 4-amino-2-methyl-5-(diphosphooxymethyl)pyrimidine + H(+) = thiamine phosphate + diphosphate [RHEA:22328]
  2-[(2R,5Z)-2-carboxy-4-methylthiazol-5(2H)-ylidene]ethyl phosphate + 4-amino-2-methyl-5-(diphosphooxymethyl)pyrimidine + 2 H(+) = thiamine phosphate + CO2 + diphosphate [RHEA:47844]

Sub-pathway: thiamine diphosphate from thiamine phosphate
Step 1 of 1: thiamine-phosphate kinase (EC 2.7.4.16). Genes: thiL (HMPREF1979_02140, U1QL45)
  thiamine phosphate + ATP = thiamine diphosphate + ADP [RHEA:15913]

Not placed at a step:
Member: pyridoxal kinase (EC 2.7.1.35). Genes: HMPREF1979_00566 (U1QTW4)
  pyridoxal + ATP = pyridoxal 5'-phosphate + ADP + H(+) [RHEA:10224]
